# Pyruvate metabolism - Terasakiella halodenitrificans LRMN1-isolate
KEGG pathway thaf00620
Organism: Terasakiella halodenitrificans LRMN1-isolate (Prokaryotes > Bacteria > Alphaproteobacteria > Rhodospirillales)
The steps and any description are KEGG's general ones. This genome's genes are matched to them by orthology.
Only part of this genome's gene assignments is listed here.
Class: Metabolism > Carbohydrate metabolism

Reactions:
* Phosphoenolpyruvate => Pyruvate. ATP + Pyruvate <=> ADP + Phosphoenolpyruvate (R00200, EC 2.7.1.40). Catalysed by pyruvate kinase: pyk (ACNI26_11885).
* Phosphoenolpyruvate => Pyruvate. Nucleoside triphosphate + Pyruvate <=> NDP + Phosphoenolpyruvate (R02320, EC 2.7.1.40). Catalysed by pyruvate kinase: pyk.
